Protoporphyrin-IX biosynthesis in Marinobacter adhaerens

Class: Porphyrin-containing compound metabolism. Proteins placed by automatic annotation (unreviewed entries).

Sub-pathway: 5-aminolevulinate from L-glutamyl-tRNA(Glu)
Step 1 of 2: glutamyl-tRNA reductase (EC 1.2.1.70). Genes: hemA (HLV39_13415, A0A851I314)
  (S)-4-amino-5-oxopentanoate + tRNA(Glu) + NADP(+) = L-glutamyl-tRNA(Glu) + NADPH + H(+) [RHEA:12344]
Step 2 of 2: glutamate-1-semialdehyde 2,1-aminomutase (EC 5.4.3.8). Genes: hemL (HLV39_15605, A0A851I4F3)
  (S)-4-amino-5-oxopentanoate = 5-aminolevulinate [RHEA:14265]

Sub-pathway: coproporphyrinogen-III from 5-aminolevulinate
Step 1 of 4: porphobilinogen synthase (EC 4.2.1.24). Genes: hemB (HLV39_01120, A0A851HRQ6)
  2 5-aminolevulinate = porphobilinogen + 2 H2O + H(+) [RHEA:24064]
Step 2 of 4: hydroxymethylbilane synthase (EC 2.5.1.61). Genes: hemC (HLV39_15065, A0A851I3Y8)
  4 porphobilinogen + H2O = hydroxymethylbilane + 4 NH4(+) [RHEA:13185]
Step 3 of 4: uroporphyrinogen-III synthase (EC 4.2.1.75). Genes: HLV39_15060 (A0A851HVS5)
  hydroxymethylbilane = uroporphyrinogen III + H2O [RHEA:18965]
Step 4 of 4: uroporphyrinogen decarboxylase (EC 4.1.1.37). Genes: hemE (HLV39_14280, A0A851I3G5)
  uroporphyrinogen III + 4 H(+) = coproporphyrinogen III + 4 CO2 [RHEA:19865]

Sub-pathway: protoporphyrinogen-IX from coproporphyrinogen-III (AdoMet route)
Step 1 of 1: coproporphyrinogen dehydrogenase (EC 1.3.98.3). Genes: hemN (HLV39_05905, A0A851HNH5)
  coproporphyrinogen III + 2 S-adenosyl-L-methionine = protoporphyrinogen IX + 2 5'-deoxyadenosine + 2 L-methionine + 2 CO2 [RHEA:15425]

Sub-pathway: protoporphyrinogen-IX from coproporphyrinogen-III (O2 route)
Step 1 of 1: coproporphyrinogen oxidase (EC 1.3.3.3). Genes: hemF (HLV39_11330, A0A851HYU5)
  coproporphyrinogen III + O2 + 2 H(+) = protoporphyrinogen IX + 2 CO2 + 2 H2O [RHEA:18257]

Sub-pathway: protoporphyrin-IX from protoporphyrinogen-IX
Step 1 of 1. Genes: hemJ (HLV39_15620, A0A851I4C0)
  protoporphyrinogen IX + 3 A = protoporphyrin IX + 3 AH2 [RHEA:62000]
